hypotaurine degradation in Paragemmobacter aquarius
Subsystem of Gemmobacter-aquarius (paromita98/RECONSTRUCTION-OF-GENOME-SCALE-METABOLIC-MODEL), a genome-scale metabolic model of Paragemmobacter aquarius. It holds 24 reactions and 14 genes.

- H2O + NADP + 2,5-Dioxopentanoate <-> 2 H+ + 2-Oxoglutarate + NADPH in the cytosol. 2,5-dioxopentanoate:NADP+ 5-oxidoreductase (EC 1.2.1.3, 1.1.1.70), encoded by NZ_CP028918_1_1433937_1432510 or NZ_CP028918_1_2025746_2024340 or NZ_CP028918_1_2453736_2452306 or NZ_CP028918_1_3376323_3377738 or NZ_CP028918_1_498098_499525 or NZ_CP028918_1_542245_540866 or NZ_CP028918_1_722600_724018. KEGG R00264; MetaNetX MNXR106443.
- H2O + NAD + Acetaldehyde -> 2 H+ + NADH + Acetate in the cytosol. Acetaldehyde:NAD+ oxidoreductase (EC 1.2.1.3, 1.1.1.70), encoded by NZ_CP028918_1_1433937_1432510 or NZ_CP028918_1_2025746_2024340 or NZ_CP028918_1_2453757_2452324 or NZ_CP028918_1_3376323_3377738 or NZ_CP028918_1_498095_499534 or NZ_CP028918_1_542245_540866 or NZ_CP028918_1_722576_724012. KEGG R00710; MetaNetX MNXR95749.
- 2 H+ + NADH + beta-Alanine <-> H2O + NAD + 3-Aminopropanal in the cytosol. 3-aminopropanal:NAD+ oxidoreductase (EC 1.2.1.19, 1.5.1.35), encoded by NZ_CP028918_1_1433937_1432510 or NZ_CP028918_1_2025746_2024340 or NZ_CP028918_1_2453757_2452324 or NZ_CP028918_1_3376323_3377738 or NZ_CP028918_1_498095_499534 or NZ_CP028918_1_542245_540866 or NZ_CP028918_1_722576_724012. KEGG R00904; MetaNetX MNXR95748.
- H2O + NAD + D-Glyceraldehyde -> 2 H+ + NADH + Glycerate in the cytosol. D-Glyceraldehyde:NAD+ oxidoreductase (EC 1.2.1.3, 1.1.1.70), encoded by NZ_CP028918_1_2025746_2024340 or NZ_CP028918_1_2453757_2452324 or NZ_CP028918_1_3376323_3377738 or NZ_CP028918_1_498095_499534 or NZ_CP028918_1_542245_540866 or NZ_CP028918_1_722600_724018. KEGG R01752; MetaNetX MNXR100310.
- H2O + NADP + 4-Aminobutanal -> 2 H+ + NADPH + GABA in the cytosol. 4-Aminobutyraldehyde:NAD+ oxidoreductase (EC 1.2.1.3, 1.1.1.70), encoded by NZ_CP028918_1_2025746_2024340 or NZ_CP028918_1_2453757_2452324 or NZ_CP028918_1_3376323_3377738 or NZ_CP028918_1_498095_499534 or NZ_CP028918_1_542245_540866 or NZ_CP028918_1_722600_724018. KEGG R01986; MetaNetX MNXR94991.
- H2O + NAD + 4-Aminobutanal -> 2 H+ + NADH + GABA in the cytosol. 4-aminobutanal:NAD+ 1-oxidoreductase (EC 1.2.1.19, 1.5.1.35), encoded by NZ_CP028918_1_1433937_1432510 or NZ_CP028918_1_2025746_2024340 or NZ_CP028918_1_2453757_2452324 or NZ_CP028918_1_3376323_3377738 or NZ_CP028918_1_498095_499534 or NZ_CP028918_1_542245_540866 or NZ_CP028918_1_722600_724018. KEGG R02549; MetaNetX MNXR95191.
- H2O + NAD + Indoleacetaldehyde <-> 2 H+ + NADH + Indoleacetate in the cytosol. Indole-3-acetaldehyde:NAD+ oxidoreductase (EC 1.2.1.3, 1.1.1.70), encoded by NZ_CP028918_1_2025746_2024340 or NZ_CP028918_1_2453757_2452324 or NZ_CP028918_1_3376323_3377738 or NZ_CP028918_1_498095_499534 or NZ_CP028918_1_542245_540866 or NZ_CP028918_1_722600_724018. KEGG R02678; MetaNetX MNXR95744.
- H2O + NAD + 2-Propyn-1-al <-> 2 H+ + NADH + Propynoate in the cytosol. 2-Propyn-1-al:NAD+ oxidoreductase (EC 1.2.1.3, 1.1.1.70), encoded by NZ_CP028918_1_2025746_2024340 or NZ_CP028918_1_2453757_2452324 or NZ_CP028918_1_3376323_3377738 or NZ_CP028918_1_498095_499534 or NZ_CP028918_1_542245_540866 or NZ_CP028918_1_722600_724018. KEGG R02940; MetaNetX MNXR107839.
- 2 H2O + NAD + Glucurone -> 3 H+ + NADH + D-Glucarate in the cytosol. D-Glucuronolactone:NAD+ oxidoreductase (EC 1.2.1.3, 1.1.1.70), encoded by NZ_CP028918_1_2025746_2024340 or NZ_CP028918_1_2453757_2452324 or NZ_CP028918_1_3376323_3377738 or NZ_CP028918_1_498095_499534 or NZ_CP028918_1_542245_540866 or NZ_CP028918_1_722600_724018. KEGG R02957; MetaNetX MNXR95753.
- H2O + NAD + 4-Trimethylammoniobutanal <-> 2 H+ + NADH + gamma-butyrobetaine in the cytosol. 4-Trimethylammoniobutanal:NAD+ 1-oxidoreductase (EC 1.2.1.47), encoded by NZ_CP028918_1_1433931_1432528 or NZ_CP028918_1_2025746_2024340 or NZ_CP028918_1_2453730_2452324 or NZ_CP028918_1_3376323_3377738 or NZ_CP028918_1_498095_499534 or NZ_CP028918_1_542245_540866 or NZ_CP028918_1_722600_724018. KEGG R03283; MetaNetX MNXR108074.
- H2O + NAD + Protocatechuatealdehyde <-> 2 H+ + NADH + Homoprotocatechuate in the cytosol. 3,4-Dihydroxyphenylacetaldehyde:NAD+ oxidoreductase (EC 1.2.1.3, 1.1.1.70), encoded by NZ_CP028918_1_1433937_1432510 or NZ_CP028918_1_2025746_2024340 or NZ_CP028918_1_2453757_2452324 or NZ_CP028918_1_3376323_3377738 or NZ_CP028918_1_498080_499537 or NZ_CP028918_1_542245_540866 or NZ_CP028918_1_722600_724018. KEGG R03300; MetaNetX MNXR94831.
- H2O + NAD + 3-Oxo-2-methylpropanoate <-> 2 H+ + NADH + Methylmalonate in the cytosol. (S)-Methylmalonate semialdehyde:NAD+ oxidoreductase (EC 1.2.1.3, 1.1.1.70), encoded by NZ_CP028918_1_2025746_2024340 or NZ_CP028918_1_2453757_2452324 or NZ_CP028918_1_3376323_3377738 or NZ_CP028918_1_498095_499534 or NZ_CP028918_1_542245_540866 or NZ_CP028918_1_722600_724018.
- H2O + NAD + Imidazole acetaldehyde <-> 2 H+ + NADH + 4-Imidazoleacetate in the cytosol. Imidazole acetaldehyde:NAD+ oxidoreductase (EC 1.2.1.3, 1.1.1.70), encoded by NZ_CP028918_1_2025746_2024340 or NZ_CP028918_1_2453757_2452324 or NZ_CP028918_1_3376323_3377738 or NZ_CP028918_1_498095_499534 or NZ_CP028918_1_542245_540866 or NZ_CP028918_1_722600_724018. KEGG R04065; MetaNetX MNXR95745.
- H2O + NAD + 3alpha,7alpha-Dihydroxy-5beta-cholestan-26-al <-> 2 H+ + NADH + 3alpha,7alpha-Dihydroxy-5beta-cholestanate in the cytosol. 3alpha,7alpha-Dihydroxy-5beta-cholestan-26-al:NAD+ oxidoreductase (EC 1.2.1.3, 1.1.1.70), encoded by NZ_CP028918_1_2025746_2024340 or NZ_CP028918_1_2453757_2452324 or NZ_CP028918_1_3376323_3377738 or NZ_CP028918_1_498095_499534 or NZ_CP028918_1_542245_540866 or NZ_CP028918_1_722600_724018. KEGG R04506; MetaNetX MNXR108934.
- H2O + NAD + 3,4-Dihydroxymandelaldehyde <-> 2 H+ + NADH + Dihydroxymandelic acid in the cytosol. 3,4-Dihydroxymandelaldehyde:NAD+ oxidoreductase (EC 1.2.1.3, 1.1.1.70), encoded by NZ_CP028918_1_1433937_1432510 or NZ_CP028918_1_2025746_2024340 or NZ_CP028918_1_2453757_2452324 or NZ_CP028918_1_3376323_3377738 or NZ_CP028918_1_498095_499534 or NZ_CP028918_1_542245_540866 or NZ_CP028918_1_722576_724012. KEGG R04882; MetaNetX MNXR109188.
- H2O + NAD + 3-Methoxy-4-hydroxyphenylglycolaldehyde <-> 2 H+ + NADH + Vanillylmandelic acid in the cytosol. 3-Methoxy-4-hydroxyphenylglycolaldehyde:NAD+ oxidoreductase (EC 1.2.1.3, 1.1.1.70), encoded by NZ_CP028918_1_1433937_1432510 or NZ_CP028918_1_2025746_2024340 or NZ_CP028918_1_2453757_2452324 or NZ_CP028918_1_3376323_3377738 or NZ_CP028918_1_498095_499534 or NZ_CP028918_1_542245_540866 or NZ_CP028918_1_722576_724012. KEGG R04891; MetaNetX MNXR109196.
- H2O + NAD + 5-Hydroxyindoleacetaldehyde <-> 2 H+ + NADH + 5-Hydroxyindoleacetate in the cytosol. 5-Hydroxyindoleacetaldehyde:NAD+ oxidoreductase (EC 1.2.1.3, 1.1.1.70), encoded by NZ_CP028918_1_2025746_2024340 or NZ_CP028918_1_2453757_2452324 or NZ_CP028918_1_3376323_3377738 or NZ_CP028918_1_498095_499534 or NZ_CP028918_1_542245_540866 or NZ_CP028918_1_722600_724018. KEGG R04903; MetaNetX MNXR109205.
- H2O + NAD + N4-Acetylaminobutanal <-> 2 H+ + NADH + 4-Acetamidobutanoate in the cytosol. N4-Acetylaminobutanal:NAD+ oxidoreductase (EC 1.2.1.3, 1.1.1.70), encoded by NZ_CP028918_1_2025746_2024340 or NZ_CP028918_1_2453757_2452324 or NZ_CP028918_1_3376323_3377738 or NZ_CP028918_1_498095_499534 or NZ_CP028918_1_542245_540866 or NZ_CP028918_1_722600_724018. KEGG R05050; MetaNetX MNXR101805.
- H2O + NAD + 2-Chloroethanal <-> 2 H+ + NADH + Chloroacetic acid in the cytosol. Chloroacetaldehyde:NAD+ oxidoreductase (EC 1.2.1.3, 1.1.1.70), encoded by NZ_CP028918_1_2025746_2024340 or NZ_CP028918_1_2453757_2452324 or NZ_CP028918_1_3376323_3377738 or NZ_CP028918_1_498095_499534 or NZ_CP028918_1_542245_540866 or NZ_CP028918_1_722600_724018. KEGG R05286; MetaNetX MNXR109457.
- Pyruvate + Taurine <-> L-Alanine + Sulfoacetaldehyde in the cytosol. taurine:pyruvate aminotransferase (EC 2.6.1.77), encoded by NZ_CP028918_1_2224160_2222811. KEGG R05652; MetaNetX MNXR109738.
- H2O + NAD + Perillaldehyde <-> 2 H+ + NADH + Perillic acid in the cytosol. Aldehyde:NAD+ oxidoreductase (EC 1.2.1.3, 1.1.1.70), encoded by NZ_CP028918_1_2025746_2024340 or NZ_CP028918_1_2453757_2452324 or NZ_CP028918_1_3376323_3377738 or NZ_CP028918_1_498095_499534 or NZ_CP028918_1_542245_540866 or NZ_CP028918_1_722600_724018. KEGG R06366; MetaNetX MNXR110183.
- H2O + NAD + octanal <-> 2 H+ + NADH + octanoate in the cytosol. 1-octanal dehydrogenase (NAD+) (EC 1.2.1.3, 1.1.1.70), encoded by NZ_CP028918_1_2025746_2024340 or NZ_CP028918_1_2453757_2452324 or NZ_CP028918_1_3376323_3377738 or NZ_CP028918_1_498095_499534 or NZ_CP028918_1_542245_540866 or NZ_CP028918_1_722600_724018. MetaNetX MNXR95760.
- H2O + NAD + 1-Octanal <-> 2 H+ + NADH + octanoate in the cytosol. fatty aldehyde dehydrogenase (EC 1.2.1.3, 1.1.1.70), encoded by NZ_CP028918_1_2025746_2024340 or NZ_CP028918_1_2453757_2452324 or NZ_CP028918_1_3376323_3377738 or NZ_CP028918_1_498095_499534 or NZ_CP028918_1_542245_540866 or NZ_CP028918_1_722600_724018.
- H2O + NAD + 3-Butyn-1-al <-> 2 H+ + NADH + 3-Butynoate in the cytosol. 3-Butyn-1-al:NAD+ oxidoreductase (EC 1.2.1.3, 1.1.1.70), encoded by NZ_CP028918_1_2025746_2024340 or NZ_CP028918_1_2453757_2452324 or NZ_CP028918_1_3376323_3377738 or NZ_CP028918_1_498095_499534 or NZ_CP028918_1_542245_540866 or NZ_CP028918_1_722600_724018.